Organism: Enemella evansiae. Proteins placed by automatic annotation (unreviewed entries).

Sub-pathway: (4-hydroxyphenyl)pyruvate from prephenate (NAD(+) route)
Step 1 of 1: prephenate dehydrogenase (EC 1.3.1.12). Genes: CGZ94_16920 (A0A255GCM7)
  prephenate + NAD(+) = 3-(4-hydroxyphenyl)pyruvate + CO2 + NADH [RHEA:13869]

Pathway: L-tyrosine biosynthesis (amino-acid biosynthesis) in Enemella evansiae.
